A KEGG organism pathway
Organism: Desulfocurvibacter africanus subsp. africanus (Prokaryotes > Bacteria > Thermodesulfobacteriota > Desulfocurvibacter)
The steps and any description are KEGG's general ones. This genome's genes are matched to them by orthology.
Only part of this genome's gene assignments is listed here.

Reactions
Nitrogen => Ammonia. 16 ATP + Nitrogen + 8 Reduced ferredoxin + 8 H+ + 16 H2O <=> 16 Orthophosphate + 16 ADP + 8 Oxidized ferredoxin + 2 Ammonia + Hydrogen (R05185, EC 1.18.6.1). Catalysed by nitrogenase molybdenum-iron protein beta chain: Desaf_0769.
Nitrite => Ammonia. Ammonia + 2 H2O + 6 Ferricytochrome c <=> Nitrite + 6 Ferrocytochrome c + 6 H+ (R05712, EC 1.7.2.2). Catalysed by cytochrome c nitrite reductase small subunit: Desaf_1049.

Name of this pathway: Nitrogen metabolism - Desulfocurvibacter africanus subsp. africanus
KEGG pathway daf00910
Class: Metabolism > Energy metabolism
